Organism: Mesorhizobium muleiense. Proteins placed by automatic annotation (unreviewed entries).

Sub-pathway: formate from formaldehyde (H(4)MPT route)
Step 3 of 5: methenyltetrahydromethanopterin cyclohydrolase (EC 3.5.4.27). Genes: mch (SAMN05428953_11480, A0A1G9B5N8)
  5,10-methenyl-5,6,7,8-tetrahydromethanopterin + H2O = N(5)-formyl-5,6,7,8-tetrahydromethanopterin + H(+) [RHEA:19053]
Step 4 of 5: formylmethanofuran--tetrahydromethanopterin N-formyltransferase (EC 2.3.1.101). Genes: ffsA (SAMN05428953_11473, A0A1G9B4T1)
  N-formylmethanofuran + 5,6,7,8-tetrahydromethanopterin + H(+) = N(5)-formyl-5,6,7,8-tetrahydromethanopterin + methanofuran [RHEA:18061]

Pathway: formaldehyde degradation (one-carbon metabolism) in Mesorhizobium muleiense.
